Organism: Alloscardovia macacae. Proteins placed by automatic annotation (unreviewed entries).

Other members. Genes: ALMA_0776 (A0A261F5G9), ALMA_0900 (A0A261F5M0)

Pathway: phospholipid metabolism (lipid metabolism) in Alloscardovia macacae.
